Proline biosynthesis in Emergencia timonensis CE91-St48

Genome GCF_022845775.1 (Clostridia); 4 of 4 orthologous groups present.

- ProB, Glutamate 5-kinase (COG0263; EC 2.7.2.11): MWM00_RS14930 (WP_067539599.1, 265 aa)
- ProA, Gamma-glutamyl phosphate reductase (COG0014; EC 1.2.1.41): MWM00_RS14935 (WP_118333537.1, 413 aa)
- ProC, Pyrroline-5-carboxylate reductase (COG0345; EC 1.5.1.2): MWM00_RS00275 (WP_118335757.1, 266 aa), MWM00_RS00350 (WP_118335776.1, 275 aa), MWM00_RS00385 (WP_067533965.1, 269 aa), MWM00_RS03020 (WP_118336499.1, 267 aa), MWM00_RS03145 (WP_118336485.1, 272 aa), MWM00_RS04495 (WP_118336209.1, 262 aa)
- OCDMu, Ornithine cyclodeaminase (COG2423; EC 4.3.1.12): MWM00_RS05020 (WP_118336152.1, 328 aa), MWM00_RS05225 (WP_118336124.1, 338 aa), MWM00_RS10855 (WP_118334474.1, 337 aa), MWM00_RS11140 (WP_118334377.1, 328 aa), MWM00_RS12105 (WP_227142643.1, 338 aa), MWM00_RS19870 (WP_067533478.1, 379 aa)
